Urea cycle in Aleadryas rufinucha

Class: Nitrogen metabolism. Proteins placed by automatic annotation (unreviewed entries).

Sub-pathway: (N(omega)-L-arginino)succinate from L-aspartate and L-citrulline
Step 1 of 1: argininosuccinate synthase (EC 6.3.4.5). Genes: Ass1_0 (ALERUF_R14586, A0A7K8HQY2)
  L-citrulline + L-aspartate + ATP = 2-(N(omega)-L-arginino)succinate + AMP + diphosphate + H(+) [RHEA:10932]
